Tetrahydrofolate interconversion in Herbaspirillum seropedicae SmR1

Class: One-carbon metabolism. Proteins placed by automatic annotation (unreviewed entries).

Member: glycine hydroxymethyltransferase (EC 2.1.2.1). Genes: glyA (Hsero_1223, D8INR9)
  (6R)-5,10-methylene-5,6,7,8-tetrahydrofolate + glycine + H2O = (6S)-5,6,7,8-tetrahydrofolate + L-serine [RHEA:15481]
Member: methylenetetrahydrofolate reductase (NADH) (EC 1.5.1.54); methylenetetrahydrofolate reductase [NAD(P)H] (EC 1.5.1.20). Genes: metF (Hsero_4287, D8IUM4)
  (6S)-5-methyl-5,6,7,8-tetrahydrofolate + NAD(+) = (6R)-5,10-methylene-5,6,7,8-tetrahydrofolate + NADH + H(+) [RHEA:19821]
Member: methenyltetrahydrofolate cyclohydrolase (EC 3.5.4.9); methylenetetrahydrofolate dehydrogenase (NADP(+)) (EC 1.5.1.5). Genes: folD (Hsero_1451, D8IPE7)
  (6R)-5,10-methenyltetrahydrofolate + H2O = (6R)-10-formyltetrahydrofolate + H(+) [RHEA:23700]
  (6R)-5,10-methylene-5,6,7,8-tetrahydrofolate + NADP(+) = (6R)-5,10-methenyltetrahydrofolate + NADPH [RHEA:22812]
